# Amino acid metabolism > degradation > branched-chain amino acid > isovaleryl-CoA-dehydrogenase (IVDH)

Organism: Selaginella moellendorffii
Source: MapMan bin assignment (PLAZA 5.0)

Genes assigned to this bin (1):
- SMO348G0031

Identifier: 4.2.7.3
Parent bin: Amino acid metabolism > degradation > branched-chain amino acid
